AGORA2 Staphylococcus equorum subsp equorum Mu2: Purine catabolism
Organism: Staphylococcus equorum subsp equorum Mu2
10 reactions and 8 genes.

1. 5aizc decarboxylase (5AIZCDC), EC 4.1.1.21
   5-amino-1-(5-phospho-D-ribosyl)imidazole-4-carboxylate + H+ => 5-amino-1-(5-phospho-D-ribosyl)imidazole + CO2  (cytosol)
   Genes: (g.24945.CDS.1041 and g.24945.CDS.1180) or g.24945.CDS.1041 or g.24945.CDS.1180
   MetaNetX MNXR81638

2. Adenosine Deaminase (ADA), EC 3.5.4.4
   Adenosine + H2O + H+ => Inosine + Ammonium  (cytosol)
   Genes: g.24945.CDS.1781
   Rhea 24411; KEGG R01560; MetaNetX MNXR95432

3. Purine-Nucleoside Phosphorylase (Inosine) (PUNP5), EC 2.4.2.1, 2.4.2.15
   Inosine + phosphate <=> Hypoxanthine + alpha-D-Ribose 1-phosphate  (cytosol)
   Genes: g.24945.CDS.64
   Rhea 27649; KEGG R01863; MetaNetX MNXR103347

4. Purine-Nucleoside Phosphorylase (Deoxyinosine) (PUNP6), EC 2.4.2.1, 2.4.2.4
   Deoxyinosine + phosphate <=> 2-Deoxy-D-ribose 1-phosphate + Hypoxanthine  (cytosol)
   Genes: g.24945.CDS.64
   Rhea 27753; KEGG R02748; MetaNetX MNXR103348

5. Purine-Nucleoside Phosphorylase (Deoxyadenosine) (PUNP2), EC 2.4.2.1
   2-deoxyadenosine + phosphate <=> 2-Deoxy-D-ribose 1-phosphate + Adenine  (cytosol)
   Genes: g.24945.CDS.64
   Rhea 27745; KEGG R02557; MetaNetX MNXR103344

6. Purine-Nucleoside Phosphorylase (Deoxyguanosine) (PUNP4), EC 2.4.2.1, 2.4.2.4
   Deoxyguanosine + phosphate <=> 2-Deoxy-D-ribose 1-phosphate + Guanine  (cytosol)
   Genes: g.24945.CDS.64
   Rhea 27741; KEGG R01969; MetaNetX MNXR103346

7. Guanine Deaminase (GUAD), EC 3.5.4.3
   Guanine + H2O + H+ => Ammonium + Xanthine  (cytosol)
   Genes: g.24945.CDS.1781
   Rhea 14668; KEGG R01676; MetaNetX MNXR100464

8. xanthine phosphoribosyltransferase (XPPT), EC 2.4.2.22, 2.4.2.8
   5-Phospho-alpha-D-ribose 1-diphosphate + Xanthine => Diphosphate + Xanthosine 5-phosphate  (cytosol)
   Genes: 1159488.5.1313.peg
   KEGG R02142; MetaNetX MNXR105243

9. Purine-Nucleoside Phosphorylase (Guanosine) (PUNP3), EC 2.4.2.1, 2.4.2.15
   Guanosine + phosphate <=> Guanine + alpha-D-Ribose 1-phosphate  (cytosol)
   Genes: g.24945.CDS.64
   Rhea 13236; KEGG R02147; MetaNetX MNXR103345

10. adenosine hydrolase (ADNUC), EC 3.2.2.8
   Adenosine + H2O => Adenine + D-ribose  (cytosol)
   Genes: g.24945.CDS.578 or g.24945.CDS.1492 or g.24945.CDS.860
   MetaNetX MNXR68287

Genes: g.24945.CDS.1041, g.24945.CDS.1180, g.24945.CDS.1781, g.24945.CDS.578, g.24945.CDS.1492, g.24945.CDS.860, g.24945.CDS.64, 1159488.5.1313.peg